Organism: Mus musculus
Source: Rat Genome Database disease ontology annotations
Evidence codes: ISO sequence orthology

Genes annotated directly (33):
- Abcd4 (ATP-binding cassette, sub-family D member 4): ISO from ClinVar PMID:25741868
- Acox1 (acyl-Coenzyme A oxidase 1, palmitoyl): ISO from ClinVar PMID:25741868
- Aff4 (AF4/FMR2 family, member 4): ISO from ClinVar PMID:25730767
- Ago2 (argonaute RISC catalytic subunit 2): ISO from ClinVar PMID:25741868
- Ccdc39 (coiled-coil domain containing 39): ISO from ClinVar PMID:16199547
- Cftr (CF transmembrane conductance regulator): ISO from ClinVar PMID:16199547
- Chrnd (cholinergic receptor, nicotinic, delta polypeptide): ISO from ClinVar PMID:25741868
- Cysltr1 (cysteinyl leukotriene receptor 1): ISO PMID:2825489
- Dnah11 (dynein, axonemal, heavy chain 11): ISO from ClinVar PMID:25741868
- Dnah5 (dynein, axonemal, heavy chain 5): ISO from ClinVar PMID:25741868
- Dnah7b (dynein, axonemal, heavy chain 7B): ISO from ClinVar
- Edn1 (endothelin 1): ISO PMID:18831711
- Eng (endoglin): ISO from ClinVar PMID:17576681
- F5 (coagulation factor V): ISO PMID:16186475
- Fgd1 (FYVE, RhoGEF and PH domain containing 1): ISO from ClinVar PMID:19261807
- Fkrp (fukutin related protein): ISO from CTD PMID:29571322
- Gnaq (guanine nucleotide binding protein, alpha q polypeptide): ISO from ClinVar PMID:23656586
- Il1rl1 (interleukin 1 receptor-like 1): disease progression, ISO PMID:20804518
- Myh6 (myosin, heavy polypeptide 6, cardiac muscle, alpha): ISO from ClinVar PMID:20656787
- Myh7 (myosin, heavy polypeptide 7, cardiac muscle, beta): ISO from ClinVar PMID:18258667
- Nek1 (NIMA (never in mitosis gene a)-related expressed kinase 1): ISO from ClinVar PMID:21211617
- Nppb (natriuretic peptide type B): ISO from CTD PMID:20339970
- Palb2 (partner and localizer of BRCA2): ISO from ClinVar PMID:25741868
- Phka2 (phosphorylase kinase alpha 2): ISO from ClinVar PMID:10330341
- Ptpn11 (protein tyrosine phosphatase, non-receptor type 11): ISO from ClinVar PMID:11704759
- Pyroxd1 (pyridine nucleotide-disulphide oxidoreductase domain 1): ISO from ClinVar PMID:25741868
- Ren1 (renin 1 structural): ISO from ClinVar PMID:25741868
- Slc25a19 (solute carrier family 25 (mitochondrial thiamine pyrophosphate carrier), member 19): ISO from ClinVar PMID:25741868
- Tk2 (thymidine kinase 2, mitochondrial): ISO from ClinVar PMID:12682338
- Tmem43 (transmembrane protein 43): ISO from ClinVar PMID:25741868
- Tnxb (tenascin XB): ISO from ClinVar PMID:25741868
- Tubb4b (tubulin, beta 4B class IVB): ISO from ClinVar PMID:25741868
- Unc80 (unc-80, NALCN activator): ISO from ClinVar

Further genes annotated to more specific terms (1):
- Adora1 (adenosine A1 receptor)

Disease: Dyspnea
Difficult or labored breathing.
Identifier: DOID:9000590
Synonyms: Breathlessness; Breathlessnesses; Breath Shortness; Breath Shortnesses; Dyspneas; Shortness of Breath
Parent terms: is a Respiratory Signs and Symptoms; is a Respiration Disorders
Child terms with annotated genes: Paroxysmal Dyspnea (1)
